# Fatty acid degradation - Microbacterium sufflavum
KEGG pathway msuf00071
Organism: Microbacterium sufflavum (Prokaryotes > Bacteria > Actinomycetota > Microbacterium)
Projected from a reference pathway through KEGG orthologs, so not all of it need apply to this organism.
Only part of this genome's gene assignments is listed here.
Class: Metabolism > Lipid metabolism

[Reactions]
  trans-Hexadec-2-enoyl-CoA <=> (S)-3-Hydroxyhexadecanoyl-CoA. (S)-3-Hydroxyhexadecanoyl-CoA <=> trans-Hexadec-2-enoyl-CoA + H2O (R04738, EC 4.2.1.17). Catalysed by enoyl-CoA hydratase: KV394_02900.
  trans-Tetradec-2-enoyl-CoA <=> (S)-3-Hydroxytetradecanoyl-CoA. (S)-3-Hydroxytetradecanoyl-CoA <=> trans-Tetradec-2-enoyl-CoA + H2O (R04740, EC 4.2.1.17). Catalysed by enoyl-CoA hydratase: KV394_02900.
  2-trans-Dodecenoyl-CoA <=> (S)-3-Hydroxydodecanoyl-CoA. (S)-3-Hydroxydodecanoyl-CoA <=> 2-trans-Dodecenoyl-CoA + H2O (R04170, EC 4.2.1.17). Catalysed by enoyl-CoA hydratase: KV394_02900.
  trans-Dec-2-enoyl-CoA <=> (S)-Hydroxydecanoyl-CoA. (S)-Hydroxydecanoyl-CoA <=> trans-Dec-2-enoyl-CoA + H2O (R04744, EC 4.2.1.17). Catalysed by enoyl-CoA hydratase: KV394_02900.
  trans-Oct-2-enoyl-CoA <=> (S)-3-Hydroxyoctanoyl-CoA. (S)-3-Hydroxyoctanoyl-CoA <=> trans-Oct-2-enoyl-CoA + H2O (R04746, EC 4.2.1.17). Catalysed by enoyl-CoA hydratase: KV394_02900.
  trans-Hex-2-enoyl-CoA <=> (S)-Hydroxyhexanoyl-CoA. (S)-Hydroxyhexanoyl-CoA <=> trans-Hex-2-enoyl-CoA + H2O (R04749, EC 4.2.1.17). Catalysed by enoyl-CoA hydratase: KV394_02900.
  Crotonoyl-CoA <=> (S)-3-Hydroxybutanoyl-CoA. (S)-3-Hydroxybutanoyl-CoA <=> Crotonoyl-CoA + H2O (R03026, EC 4.2.1.17). Catalysed by enoyl-CoA hydratase: KV394_02900.
  Aldehyde <=> Fatty acid. Aldehyde + NAD+ + H2O <=> Fatty acid + NADH + H+ (R00631, EC 1.2.1.3). Catalysed by aldehyde dehydrogenase (NAD+): KV394_15375.
